Solute transport > carrier-mediated transport > DMT superfamily > solute transporter (TPPT)
Cucumis sativus L., MapMan bin assignment (PLAZA 5.0)

Identifier: 24.2.1.7
Parent bin: Solute transport > carrier-mediated transport > DMT superfamily

Genes assigned to this bin (8):
- CsaV3_1G028000
- CsaV3_6G003700
- CsaV3_3G046220
- CsaV3_1G027990
- CsaV3_4G036410
- CsaV3_4G003680
- CsaV3_3G029890
- CsaV3_1G028030
